Protein homeostasis > ubiquitin-proteasome system > 26S proteasome > 19S regulatory particle > lid subcomplex
Arabidopsis thaliana, MapMan bin assignment (MapMan store resource 532)

Identifier: 19.2.5.2.2
Parent bin: Protein homeostasis > ubiquitin-proteasome system > 26S proteasome > 19S regulatory particle
Child terms with annotated genes: Protein homeostasis > ubiquitin-proteasome system > 26S proteasome > 19S regulatory particle > lid subcomplex > regulatory component RPN3 (2); Protein homeostasis > ubiquitin-proteasome system > 26S proteasome > 19S regulatory particle > lid subcomplex > regulatory component RPN5 (2); Protein homeostasis > ubiquitin-proteasome system > 26S proteasome > 19S regulatory particle > lid subcomplex > regulatory component RPN6 (1); Protein homeostasis > ubiquitin-proteasome system > 26S proteasome > 19S regulatory particle > lid subcomplex > regulatory component RPN7 (1); Protein homeostasis > ubiquitin-proteasome system > 26S proteasome > 19S regulatory particle > lid subcomplex > regulatory component RPN8 (2); Protein homeostasis > ubiquitin-proteasome system > 26S proteasome > 19S regulatory particle > lid subcomplex > regulatory component RPN9 (2); Protein homeostasis > ubiquitin-proteasome system > 26S proteasome > 19S regulatory particle > lid subcomplex > regulatory component RPN11 (1); Protein homeostasis > ubiquitin-proteasome system > 26S proteasome > 19S regulatory particle > lid subcomplex > regulatory component RPN12 (2)

Protein homeostasis > ubiquitin-proteasome system > 26S proteasome > 19S regulatory particle > lid subcomplex > regulatory component RPN3 (2):
AT1G75990, EMB2719

Protein homeostasis > ubiquitin-proteasome system > 26S proteasome > 19S regulatory particle > lid subcomplex > regulatory component RPN5 (2):
EMB2107, RPN5B

Protein homeostasis > ubiquitin-proteasome system > 26S proteasome > 19S regulatory particle > lid subcomplex > regulatory component RPN6 (1):
ATS9

Protein homeostasis > ubiquitin-proteasome system > 26S proteasome > 19S regulatory particle > lid subcomplex > regulatory component RPN7 (1):
- AT4G24820 (26S proteasome regulatory subunit Rpn7)

Protein homeostasis > ubiquitin-proteasome system > 26S proteasome > 19S regulatory particle > lid subcomplex > regulatory component RPN8 (2):
MEE34, RPN8A

Protein homeostasis > ubiquitin-proteasome system > 26S proteasome > 19S regulatory particle > lid subcomplex > regulatory component RPN9 (2):
- AT4G19006 (Proteasome component (PCI) domain protein)
- AT5G45620 (Proteasome component (PCI) domain protein)

Protein homeostasis > ubiquitin-proteasome system > 26S proteasome > 19S regulatory particle > lid subcomplex > regulatory component RPN11 (1):
AT5G23540

Protein homeostasis > ubiquitin-proteasome system > 26S proteasome > 19S regulatory particle > lid subcomplex > regulatory component RPN12 (2):
RPN12a, RPN12b
